L-arabinose degradation via L-ribulose in Pseudopedobacter saltans DSM 12145

Class: Carbohydrate degradation. Proteins placed by automatic annotation (unreviewed entries).

Sub-pathway: D-xylulose 5-phosphate from L-arabinose (bacterial route)
Step 1 of 3: L-arabinose isomerase (EC 5.3.1.4). Genes: araA (Pedsa_0354, F0S519)
  beta-L-arabinopyranose = L-ribulose [RHEA:14821]
Step 2 of 3: ribulokinase (EC 2.7.1.16). Genes: araB (Pedsa_1484, F0S5A0)
  L-ribulose + ATP = L-ribulose 5-phosphate + ADP + H(+) [RHEA:22072]
  D-ribulose + ATP = D-ribulose 5-phosphate + ADP + H(+) [RHEA:17601]
